FMN biosynthesis in Notiomystis cincta

Class: Cofactor biosynthesis. Proteins placed by automatic annotation (unreviewed entries).

Sub-pathway: FMN from riboflavin (ATP route)
Step 1 of 1: riboflavin kinase (EC 2.7.1.26). Genes: Rfk (NOTCIN_R05188, A0A7K6VF30)
  riboflavin + ATP = FMN + ADP + H(+) [RHEA:14357]
